XMP biosynthesis via de novo pathway in Deinococcus puniceus

Class: Purine metabolism. Proteins placed by automatic annotation (unreviewed entries).

Sub-pathway: XMP from IMP
Step 1 of 1: IMP dehydrogenase (EC 1.1.1.205). Genes: guaB (SU48_09035, A0A172TAD2)
  IMP + NAD(+) + H2O = XMP + NADH + H(+) [RHEA:11708]
